Predicted complex EIF4E-EIF4E1B-EIF4EBP1-EIF4G3
Organism: Homo sapiens
Complex Portal accession: CPX-12377

Components:
1. EIF4E1B (Eukaryotic translation initiation factor 4E type 1B, UniProt A6NMX2)
2. EIF4G3 (Eukaryotic translation initiation factor 4 gamma 3, UniProt O43432)
3. EIF4E (Eukaryotic translation initiation factor 4E, UniProt P06730)
4. EIF4EBP1 (Eukaryotic translation initiation factor 4E-binding protein 1, UniProt Q13541)

hu.MAP: huMAP3_01678.1
Evidence: machine learning method evidence used in automatic assertion (ECO:0008004)